Organism: Solanum lycopersicum
Source: PlantRegMap
Method: promoter scan with the factor's binding motif, no further support

Genes with the motif in their promoter (293):
Arf/Xyl1 CCR2 eIF(iso)4E FBA7 fsm1 LAT61 RNaseLER Solyc00g008130.1 Solyc00g019610.1 Solyc00g020970.1 Solyc00g020980.1 Solyc00g027650.1 Solyc00g031020.1 Solyc00g031040.1 Solyc00g031050.1 Solyc00g033870.1 Solyc00g033890.1 Solyc00g073900.1 Solyc00g085770.1 Solyc00g099570.1 Solyc00g104310.1 Solyc00g104330.1 Solyc00g110060.1 Solyc00g110070.1 Solyc00g120120.1
Solyc00g127550.1 Solyc00g130180.1 Solyc00g130190.1 Solyc00g134830.1 Solyc00g167290.1 Solyc01g006430.2 Solyc01g006720.2 Solyc01g008560.2 Solyc01g009690.1 Solyc01g009960.2 Solyc01g010380.2 Solyc01g014300.1 Solyc01g056750.1 Solyc01g058500.2 Solyc01g065750.2 Solyc01g068140.2 Solyc01g079780.2 Solyc01g081210.2 Solyc01g090150.1 Solyc01g090780.2 Solyc01g094070.2 Solyc01g094120.2 Solyc01g094430.1 Solyc01g095560.2 Solyc01g096850.2
Solyc01g098980.2 Solyc01g101080.1 Solyc01g101140.2 Solyc01g103540.2 Solyc01g103670.2 Solyc01g103990.2 Solyc01g104340.1 Solyc01g107400.2 Solyc01g107680.2 Solyc01g108280.2 Solyc01g110960.2 Solyc01g112230.2 Solyc02g014700.1 Solyc02g021560.2 Solyc02g021620.2 Solyc02g023960.1 Solyc02g024010.1 Solyc02g024050.2 Solyc02g032230.1 Solyc02g062240.2 Solyc02g062550.2 Solyc02g064930.1 Solyc02g065110.2 Solyc02g065460.1 Solyc02g068130.2
Solyc02g071840.1 Solyc02g076970.1 Solyc02g079140.1 Solyc02g081790.1 Solyc02g083980.2 Solyc02g087540.1 Solyc02g090230.2 Solyc02g091060.1 Solyc02g091340.2 Solyc02g093820.2 Solyc02g094640.2 Solyc03g005620.2 Solyc03g006180.2 Solyc03g007230.2 Solyc03g007920.2 Solyc03g025410.2 Solyc03g059140.2 Solyc03g063680.1 Solyc03g070430.1 Solyc03g078750.1 Solyc03g082780.1 Solyc03g095340.1 Solyc03g098210.2 Solyc03g098390.1 Solyc03g098690.1
Solyc03g114100.1 Solyc03g114160.1 Solyc03g114780.2 Solyc03g115140.2 Solyc03g116300.1 Solyc03g116310.1 Solyc03g116430.1 Solyc03g117570.2 Solyc03g117580.2 Solyc03g118300.1 Solyc03g118750.2 Solyc03g119030.2 Solyc03g119300.2 Solyc03g120200.1 Solyc03g123560.2 Solyc03g123690.1 Solyc03g123920.2 Solyc04g005330.2 Solyc04g005720.2 Solyc04g011400.2 Solyc04g018020.1 Solyc04g018030.1 Solyc04g018150.1 Solyc04g025450.1 Solyc04g049040.1
Solyc04g050430.1 Solyc04g051110.1 Solyc04g051630.1 Solyc04g053040.2 Solyc04g054700.2 Solyc04g055060.1 Solyc04g071240.1 Solyc04g076790.2 Solyc04g077340.2 Solyc04g077360.2 Solyc04g078300.2 Solyc04g080950.2 Solyc05g006250.1 Solyc05g007590.2 Solyc05g007600.1 Solyc05g009800.2 Solyc05g015820.2 Solyc05g015900.2 Solyc05g016200.1 Solyc05g018150.2 Solyc05g018780.1 Solyc05g023620.1 Solyc05g024400.1 Solyc05g025960.1 Solyc05g026050.2
Solyc05g039940.2 Solyc05g041340.1 Solyc05g041590.2 Solyc05g046270.2 Solyc05g050680.2 Solyc05g052420.1 Solyc05g054170.2 Solyc05g055260.2 Solyc05g055480.2 Solyc05g056460.2 Solyc06g005030.1 Solyc06g007360.2 Solyc06g024240.1 Solyc06g025420.1 Solyc06g035480.2 Solyc06g035850.1 Solyc06g054180.1 Solyc06g060510.1 Solyc06g060540.2 Solyc06g060610.2 Solyc06g062510.2 Solyc06g064640.2 Solyc06g068750.2 Solyc06g069690.2 Solyc06g069830.1
Solyc06g069840.1 Solyc06g072160.2 Solyc06g074620.2 Solyc07g005370.2 Solyc07g007160.2 Solyc07g008790.1 Solyc07g017380.1 Solyc07g019490.1 Solyc07g039300.1 Solyc07g043150.1 Solyc07g045200.1 Solyc07g049680.2 Solyc07g052440.2 Solyc07g052520.1 Solyc07g053150.2 Solyc07g055140.2 Solyc07g055620.1 Solyc07g056020.2 Solyc07g062870.2 Solyc07g063280.1 Solyc08g005060.2 Solyc08g007170.1 Solyc08g014150.2 Solyc08g014170.1 Solyc08g014460.1
Solyc08g062930.1 Solyc08g068850.2 Solyc08g076560.1 Solyc08g077680.2 Solyc08g078790.1 Solyc08g079660.2 Solyc08g081030.1 Solyc08g082390.2 Solyc09g011040.1 Solyc09g012070.2 Solyc09g014300.2 Solyc09g015690.1 Solyc09g015890.2 Solyc09g018320.1 Solyc09g030410.1 Solyc09g031920.1 Solyc09g055960.1 Solyc09g059850.1 Solyc09g091410.1 Solyc09g091480.2 Solyc10g006970.2 Solyc10g009070.2 Solyc10g018620.1 Solyc10g018630.1 Solyc10g039350.1
Solyc10g045180.1 Solyc10g047060.1 Solyc10g047540.1 Solyc10g048010.1 Solyc10g050450.1 Solyc10g053980.1 Solyc10g054540.1 Solyc10g055750.1 Solyc10g062250.1 Solyc10g076520.1 Solyc10g078640.1 Solyc10g079510.1 Solyc10g083110.1 Solyc10g083260.1 Solyc10g084040.1 Solyc10g084640.1 Solyc10g085250.1 Solyc10g085260.1 Solyc10g085800.1 Solyc10g086350.1 Solyc11g006910.1 Solyc11g007430.1 Solyc11g008280.1 Solyc11g008460.1 Solyc11g011060.1
Solyc11g011790.1 Solyc11g027700.1 Solyc11g027920.1 Solyc11g028140.1 Solyc11g042470.1 Solyc11g044420.1 Solyc11g044940.1 Solyc11g056550.1 Solyc11g056580.1 Solyc11g062340.1 Solyc11g063600.1 Solyc11g064860.1 Solyc11g065130.1 Solyc11g068420.1 Solyc11g068950.1 Solyc12g005020.1 Solyc12g005550.1 Solyc12g005740.1 Solyc12g005840.1 Solyc12g009420.1 Solyc12g009460.1 Solyc12g009510.1 Solyc12g010190.1 Solyc12g010340.1 Solyc12g010400.1
Solyc12g015790.1 Solyc12g019710.1 Solyc12g035410.1 Solyc12g035510.1 Solyc12g035630.1 Solyc12g036160.1 Solyc12g040760.1 Solyc12g040830.1 Solyc12g042790.1 Solyc12g056370.1 Solyc12g077390.1 Solyc12g098260.1 Solyc12g098300.1 Solyc12g099850.1 Solyc12g100070.1 sumo Ty-1/Ty-3 WRKY75

Regulon: Solyc01g102740.2 targets
